# Chlorocyclohexane and chlorobenzene degradation - Thermoleophilum album
KEGG pathway talu00361
Organism: Thermoleophilum album (Prokaryotes > Bacteria > Actinomycetota > Thermoleophilum)
Projected from a reference pathway through KEGG orthologs, so not all of it need apply to this organism.
Class: Metabolism > Xenobiotics biodegradation and metabolism

## Reactions
  2-Chloromaleylacetate => 2-Maleylacetate. 2-Chloromaleylacetate + NADH <=> 2-Maleylacetate + NAD+ + Cl- (R05355, EC 1.3.1.32). Catalysed by maleylacetate reductase: JDY09_04455.
  2,5-Dichloro-4-oxohex-2-enedioate => 2-Chloro-3-oxoadipate. 2,5-Dichloro-4-oxohex-2-enedioate + 2 NADH + 2 H+ <=> 2-Chloro-3-oxoadipate + Hydrochloric acid + 2 NAD+ (R06848, EC 1.3.1.32). Catalysed by maleylacetate reductase: JDY09_04455.
  Chloroacetic acid => Glycolate. Chloroacetic acid + H2O <=> Glycolate + Hydrochloric acid (R05287, EC 3.8.1.2). Catalysed by 2-haloacid dehalogenase: JDY09_09130.
  4-Chlorocatechol => 5-Chloro-2-hydroxymuconic semialdehyde. 4-Chlorocatechol + Oxygen <=> 5-Chloro-2-hydroxymuconic semialdehyde (R05406, EC 1.13.11.2). Catalysed by catechol 2,3-dioxygenase: JDY09_03805.
  2,3,5-Trichloromaleylacetate => 2,4-Dichloro-3-oxoadipate. 2,3,5-Trichloromaleylacetate + 2 NADH + 2 H+ <=> 2,4-Dichloro-3-oxoadipate + 2 NAD+ + Hydrochloric acid (R09137, EC 1.3.1.32). Catalysed by maleylacetate reductase: JDY09_04455.
  2,3,5-Trichloromaleylacetate => 2,4-Dichloro-3-oxoadipate. 2,3,5-Trichloromaleylacetate + 2 NADPH + 2 H+ <=> 2,4-Dichloro-3-oxoadipate + 2 NADP+ + Hydrochloric acid (R09138, EC 1.3.1.32). Catalysed by maleylacetate reductase: JDY09_04455.
